Inorganic Ion Transport and Metabolism in Jannaschia pohangensis DSM 19073
Subsystem of EMBL GEMs Jannaschia pohangensis DSM 19073, a genome-scale metabolic model of Jannaschia pohangensis DSM 19073. It holds 27 reactions and 26 genes.
The model file names no subsystems; reactions are grouped by the subsystem or pathway that their identifiers have in BiGG, VMH, KEGG or MetaCyc, so a group may be only a fragment of its pathway.

1. Calcium / sodium antiporter (1:1) (CAt6pp)
   Calcium [cytosol] + Sodium [periplasm] <=> Sodium [cytosol] + Calcium [periplasm]
   Genes: WP_092778402.1

2. Chloride transport out via proton antiport (2:1) (periplasm) (CLt3_2pp)
   H+ [cytosol] + 2 Chloride [periplasm] => 2 Chloride [cytosol] + H+ [periplasm]

3. Cobalt (Co+2) transport out via proton antiport (periplasm) (COBALT2t3pp)
   Co2+ [cytosol] + H+ [periplasm] => H+ [cytosol] + Co2+ [periplasm]
   Genes: WP_092777595.1 or WP_092778077.1

4. Copper transport in via permease (no H+) (CU2tpp)
   Cu2+ [periplasm] => Cu2+ [cytosol]

5. Iron (III) transport via ABC system (periplasm to cytoplasm) (FE3abcpp), EC 3.6.3.30
   ATP [cytosol] + H2O [cytosol] + Fe3+ [periplasm] => ADP [cytosol] + Fe3+ [cytosol] + H+ [cytosol] + Phosphate [cytosol]
   Genes: WP_092776137.1 and WP_092776174.1 and WP_092778069.1

6. Fe-enterobactin transport via ABC system (periplasm) (FEENTERabcpp), EC 3.6.3.34
   ATP [cytosol] + H2O [cytosol] + Fe-enterobactin [periplasm] => ADP [cytosol] + Fe-enterobactin [cytosol] + H+ [cytosol] + Phosphate [cytosol]

7. Fe-enterobactin reduction (Fe(III)-unloading) (FEENTERR1)
   FADH2 + 2 Fe-enterobactin => 2 Enterochelin + FAD + 2 Fe2+ + 2 H+  (cytosol)

8. Iron (Fe+2) transport out via proton antiport (periplasm) (FE2t3pp)
   Fe2+ [cytosol] + H+ [periplasm] => H+ [cytosol] + Fe2+ [periplasm]
   Genes: WP_092778077.1

9. Iron (II) transport via ABC system (periplasm) (FE2abcpp)
   ATP [cytosol] + H2O [cytosol] + Fe2+ [periplasm] => ADP [cytosol] + Fe2+ [cytosol] + H+ [cytosol] + Phosphate [cytosol]
   Genes: WP_092776558.1

10. Enterochelin transport (secretion periplasm) (FEENTERtex)
   Enterochelin [periplasm] + H+ [periplasm] => H+ [cytosol] + Enterochelin [extracellular space]
   Genes: WP_092783304.1

11. Molybdate transport via ABC system (periplasm) (MOBDabcpp), EC 3.6.3.29
   ATP [cytosol] + H2O [cytosol] + Molybdate [periplasm] => ADP [cytosol] + H+ [cytosol] + Molybdate [cytosol] + Phosphate [cytosol]
   Genes: WP_092783007.1 and WP_092783010.1 and WP_092783318.1

12. Sodium proton antiporter (H:NA is 2) (periplasm) (NAt3_2pp)
   Sodium [cytosol] + 2 H+ [periplasm] => 2 H+ [cytosol] + Sodium [periplasm]
   Genes: WP_092782760.1

13. Sodium transport out via proton antiport (cytoplasm to periplasm) (NAt3pp)
   Sodium [cytosol] + H+ [periplasm] => H+ [cytosol] + Sodium [periplasm]
   Genes: WP_092776107.1 or WP_092777725.1

14. Ammonia reversible transport (periplasm) (NH4tpp)
   Ammonium [periplasm] <=> Ammonium [cytosol]
   Genes: WP_092776316.1 (can also be spontaneous)

15. Nickle (Ni+2) transport out via proton antiport (periplasm) (NI2t3pp)
   Nickel [cytosol] + H+ [periplasm] => H+ [cytosol] + Nickel [periplasm]
   Genes: WP_092777595.1 or WP_092778077.1

16. Salmochelin S4 Fe III transport via ABC system periplasm (SALCHS4FEabcpp)
   ATP [cytosol] + H2O [cytosol] + Salmochelin-S4-Fe-III [periplasm] => ADP [cytosol] + H+ [cytosol] + Phosphate [cytosol] + Salmochelin-S4-Fe-III [cytosol]

17. Salmochelin S4 Fe III reduction Fe III unloading (SALCHS4FER1)
   FADH2 + 2 Salmochelin-S4-Fe-III => FAD + 2 Fe2+ + 2 H+ + 2 Salmochelin-S4  (cytosol)

18. Salmochelin S4 transport secretion periplasm (SALCHS4tex)
   H+ [periplasm] + Salmochelin-S4 [periplasm] => H+ [cytosol] + Salmochelin-S4 [extracellular space]

19. Sulfate transport via ABC system (periplasm) (SULabcpp), EC 3.6.3.25
   ATP [cytosol] + H2O [cytosol] + Sulfate [periplasm] => ADP [cytosol] + H+ [cytosol] + Phosphate [cytosol] + Sulfate [cytosol]
   Genes: WP_092783007.1 and WP_092783010.1 and WP_092783318.1

20. Cadmium (Cd+2) transport out via proton antiport (periplasm) (CD2t3pp)
   Cadmium [cytosol] + H+ [periplasm] => H+ [cytosol] + Cadmium [periplasm]
   Genes: WP_092777595.1 or WP_092778077.1

21. Cadmium (+2) transport in via permease (no H+) (CD2tpp)
   Cadmium [periplasm] => Cadmium [cytosol]

22. Potassium transport in via proton symport (periplasm) (Kt2pp)
   H+ [periplasm] + Potassium [periplasm] => H+ [cytosol] + Potassium [cytosol]
   Genes: WP_092776636.1 or WP_092778137.1 or (WP_092776636.1 and WP_092783257.1)

23. Potassium transport out via proton antiport (periplasm) (Kt3pp)
   Potassium [cytosol] + H+ [periplasm] => H+ [cytosol] + Potassium [periplasm]
   Genes: WP_092777725.1 or WP_092779075.1

24. Manganese (Mn+2) transport out via proton antiport (periplasm) (MN2t3pp)
   Mn2+ [cytosol] + H+ [periplasm] => H+ [cytosol] + Mn2+ [periplasm]
   Genes: WP_092777595.1 or WP_092778077.1

25. Manganese Mn2 transport via ABC system periplasm (MNabc_1), EC 3.6.3.35
   ATP [cytosol] + H2O [cytosol] + Mn2+ [periplasm] => ADP [cytosol] + H+ [cytosol] + Mn2+ [cytosol] + Phosphate [cytosol]
   Genes: WP_092779063.1 and WP_092779065.1 and WP_092779067.1 and WP_092780413.1

26. Zinc (Zn+2) transport out via proton antiport (periplasm) (ZN2t3pp)
   Zinc [cytosol] + H+ [periplasm] => H+ [cytosol] + Zinc [periplasm]
   Genes: WP_092777595.1 or WP_092778077.1

27. Zinc (Zn+2) transport via ABC system (periplasm) (ZNabcpp), EC 3.6.3.5
   ATP [cytosol] + H2O [cytosol] + Zinc [periplasm] => ADP [cytosol] + H+ [cytosol] + Phosphate [cytosol] + Zinc [cytosol]
   Genes: WP_092777877.1 and WP_092778789.1 and WP_092778790.1

Genes: WP_092778402.1, WP_092777595.1, WP_092778077.1, WP_092776558.1, WP_092776137.1, WP_092776174.1, WP_092778069.1, WP_092783304.1, WP_092776636.1, WP_092778137.1, WP_092783257.1, WP_092777725.1, WP_092779075.1, WP_092779063.1, WP_092779065.1, WP_092779067.1, WP_092780413.1, WP_092783007.1, WP_092783010.1, WP_092783318.1, WP_092782760.1, WP_092776107.1, WP_092776316.1, WP_092777877.1, WP_092778789.1, WP_092778790.1